Amino acid metabolism > biosynthesis > shikimate family > shikimate pathway > chorismate synthase
Phyllostachys edulis, MapMan bin assignment (PLAZA 5.0)

Identifier: 4.1.5.1.6
Parent bin: Amino acid metabolism > biosynthesis > shikimate family > shikimate pathway

Genes assigned to this bin (2):
- PH02Gene32567
- PH02Gene35897
